Organism: Triticum dicoccoides
Source: MapMan bin assignment (PLAZA 5.0)

Genes assigned to this bin (2):
- TRIDC3AG041860
- TRIDC3BG047310

MapMan bin: Redox homeostasis > tocopherol biosynthesis > phytyl-phosphate kinase (VTE6)
Identifier: 10.6.8
Parent bin: Redox homeostasis > tocopherol biosynthesis
